pyridoxal 5'-phosphate salvage II (plants)

Organism: Amaranthus hypochondriacus
Source: AhypochondriacusCyc enzyme list, placed on PMN pathways by enzyme name (computationally predicted pathway/genome database)

Reactions in order:
1. pyridoxine 5'-phosphate + H2O => pyridoxine + phosphate (EC 3.1.3.74; RXN-14181; location: periplasm (sensu Gram-negative Bacteria))
   no enzyme is linked to this step in the database
   follows step 2
2. ATP + pyridoxine => H+ + ADP + pyridoxine 5'-phosphate (EC 2.7.1.35; PNKIN-RXN)
   no enzyme is linked to this step in the database
   follows step 3, 4
3. dioxygen + pyridoxine 5'-phosphate => hydrogen peroxide + pyridoxal 5'-phosphate (EC 1.4.3.5; PNPOXI-RXN)
   enzyme: pyridoxine 5'-phosphate oxidase, encoded by AH008809, AH009536
   follows step 4, 5
4. H+ + NADPH + pyridoxal <=> NADP+ + pyridoxine (EC 1.1.1.65; PYRIDOXINE-4-DEHYDROGENASE-RXN)
   enzyme: pyridoxine 4-dehydrogenase, encoded by AH001117, AH011923
   follows step 5
5. pyridoxal + ATP => pyridoxal 5'-phosphate + H+ + ADP (EC 2.7.1.35; PYRIDOXKIN-RXN)
   enzyme: pyridoxal kinase, encoded by AH022827, AH016559
   follows step 9, 3
6. pyridoxamine 5'-phosphate + H2O => pyridoxamine + phosphate (EC 3.1.3.74; RXN-14046)
   no enzyme is linked to this step in the database
   follows step 8, 7
7. ATP + pyridoxamine => H+ + ADP + pyridoxamine 5'-phosphate (EC 2.7.1.35; PYRAMKIN-RXN)
   no enzyme is linked to this step in the database
   follows step 8
8. dioxygen + H2O + pyridoxamine 5'-phosphate => ammonium + hydrogen peroxide + pyridoxal 5'-phosphate (EC 1.4.3.5; PMPOXI-RXN)
   enzyme: pyridoxamine 5'-phosphate oxidase, encoded by AH008809, AH009536
   follows step 6
9. pyridoxal 5'-phosphate + H2O => pyridoxal + phosphate (EC 3.1.3.74; 3.1.3.74-RXN; location: periplasm (sensu Gram-negative Bacteria), cytosol)
   enzyme: pyridoxal phosphatase, encoded by AH022557, AH017924, AH020093, AH002582
   follows step 5, 3

Genes (10): AH008809, AH009536, AH001117, AH011923, AH022827, AH016559, AH022557, AH017924, AH020093, AH002582

Identifier: PWY-7204
Synonyms: vitamin B6 salvage (plants)
Pathway class: Vitamin B6 Biosynthesis
Evidence in the reference record: computational

Summary (from the reference record of this pathway):
Vitamin B6 is a group term for pyridoxal (PL), pyridoxine (PN), pyridoxamine (PM) and their 5'-phosphorylated derivatives pyridoxal 5'-phosphate (PLP), pyridoxine 5'-phosphate (PNP) and pyridoxamine 5'-phosphate (PMP) which are also referred to as vitamers. Plants, fungi and bacteria possess the biosynthetic capability to produce vitamin B6 via a de novo PLP biosynthesis [PMID 17822383] however auxotrophic organisms such as mammalians require the external uptake of the non-phosphorylated vitamers which are then being converted to PLP in the intracellular vitamin B6 salvage pathway [PMID 15483325]. Pyridoxal 5'-phosphate is considered the active form of vitamin B6 and is involved as essential cofactor in amino acid biosynthetic pathways [PMID 7840669] [PMID 11402193] [PMID 11344332] and a diversity of other enzymatic reactions [PMID 17512961] [PMID 19145213]. In plants, PLP is known as cofactor of various key enzymes which play a role in ethylene biosynthesis [PMID 10557240], chlorophyll and tetrapyrrole synthesis [PMID 12767809], de novo sphingolipid biosynthesis [PMID 11171191] and carbohydrate metabolism [PMID 6778873]. Moreover, vitamers have been shown to have antioxidant properties impeding the formation of reactive oxygen species (ROS) and are considered to be involved in stress response pathways [PMID 10687384] [PMID 17227548] [PMID 19903353] [PMID 19145213]. The vitamin B6 salvage pathway for plants is very similar to the bacterial variant (see pyridoxal 5'-phosphate salvage I). Three enzymes from plants catalyzing main reactions in the salvage pathway have been characterized so far. The non-phophorylated vitamers PL, PN, and PM are phosphorylated to PLP, PNP, and PMP through pyridoxal kinase(s). So far the phosphorylation of pyridoxal to pyridoxal 5'-phosphate has been demonstrated in wheat and Arabidopsis. Although not tested as substrates in these experiments it is expected that the pyridoxal kinase works likewise with pyridoxine and pyridoxamine [PMID 12244454] [PMID 15499907]. The reverse reactions catalyzed by phosphatases have been suggested based on homologues of microbial and animal genes that exist in plant genomes but no enzymes have been reported yet. The formed phosphorylated vitamers, i.e. pyridoxine 5'-phosphate and pyridoxamine 5'-phosphate are converted to pyridoxal 5'-phosphate by the catalytic action of pyridoxine/pyrimidine 5'-phosphate oxidases [PMID 17224143] [PMID 7138019]. In addition, a pyridoxal reductase from Arabidopsis has been purified that catalyzes the NADPH-dependent reduction of pyridoxal to pyridoxine [PMID 21533842]. Hence, it appears that plants, with the vitamin B6 salvage pathway, maintain pools of the various vitamers and possess the ability to generate and recycle non-phosphorylated and phosphorylated forms which upon demand generate the active vitamin B6 pyridoxal 5'-phosphate.
